# Protein modification > glycosylation > N-linked glycosylation > complex N-glycan maturation > class-II glucosidase II heterodimer

Organism: Citrus clementina
Source: MapMan bin assignment (PLAZA 5.0)

Protein modification > glycosylation > N-linked glycosylation > complex N-glycan maturation > class-II glucosidase II heterodimer > subunit alpha (1):
LOC18042915

Protein modification > glycosylation > N-linked glycosylation > complex N-glycan maturation > class-II glucosidase II heterodimer > subunit beta (1):
LOC18050486

Identifier: 18.1.1.6.2
Parent bin: Protein modification > glycosylation > N-linked glycosylation > complex N-glycan maturation
Child terms with annotated genes: Protein modification > glycosylation > N-linked glycosylation > complex N-glycan maturation > class-II glucosidase II heterodimer > subunit alpha (1); Protein modification > glycosylation > N-linked glycosylation > complex N-glycan maturation > class-II glucosidase II heterodimer > subunit beta (1)
